Organism: Corynebacterium glutamicum ATCC 13032. Proteins placed by automatic annotation (unreviewed entries).

Sub-pathway: CDP-diacylglycerol from sn-glycerol 3-phosphate
Step 3 of 3: phosphatidate cytidylyltransferase (EC 2.7.7.41). Genes: Cgl2022 (Q8NP04)
  a 1,2-diacyl-sn-glycero-3-phosphate + CTP + H(+) = a CDP-1,2-diacyl-sn-glycerol + diphosphate [RHEA:16229]

Pathway: CDP-diacylglycerol biosynthesis (phospholipid metabolism) in Corynebacterium glutamicum ATCC 13032.
